glutamine degradation I

Organism: Bacillus subtilis 168
Source: BsubCyc 2.6
This pathway was predicted computationally in this organism.

Reaction steps:
1. L-glutamine + H2O => L-glutamate + ammonium (EC 3.5.1.38, 3.5.1.2; GLUTAMIN-RXN)
   enzyme: glutaminase, encoded by glsB (BSU14830), glsA (BSU02430)

Genes (15): glsB, glsA, gltB, gltA, pdxT, pdxS, pyrAA, pyrAB, carA, carB, asnH, asnB, asnO, guaA, pyrG

Identifier: GLUTAMINDEG-PWY
Synonyms: glutamine - glutamate pathway I; glutamine degradation IV
Pathway class: L-glutamine Degradation
Linked pathways: L-glutamate -> glutamate degradation II
Evidence: computational
